L-tryptophan degradation via kynurenine pathway in Cytobacillus firmus

Class: Amino-acid degradation. Proteins placed by automatic annotation (unreviewed entries).

Sub-pathway: L-kynurenine from L-tryptophan
Step 1 of 2: tryptophan 2,3-dioxygenase (EC 1.13.11.11). Genes: kynA (DFO70_10695, A0A366JWM8)
  L-tryptophan + O2 = N-formyl-L-kynurenine [RHEA:24536]
Step 2 of 2: arylformamidase (EC 3.5.1.9). Genes: kynB (DFO70_10694, A0A366JWA5)
  N-formyl-L-kynurenine + H2O = L-kynurenine + formate + H(+) [RHEA:13009]
